Pathway: Flagellar assembly - Methylogaea oryzae
KEGG pathway moz02040
Organism: Methylogaea oryzae (Prokaryotes > Bacteria > other Gammaproteobacteria > Methylogaea)
Projected from a reference pathway through KEGG orthologs, so not all of it need apply to this organism.
Only part of this genome's gene assignments is listed here.
Class: Cellular Processes > Cell motility

Genes:
- flgA (MoryE10_12550): flagellar basal body P-ring formation protein FlgA [K02386]
- flgB (MoryE10_12580): flagellar basal-body rod protein FlgB [K02387]
- flgC (MoryE10_12590): flagellar basal-body rod protein FlgC [K02388]
- flgD (MoryE10_12600): flagellar basal-body rod modification protein FlgD [K02389]
- flgE (MoryE10_12610): flagellar hook protein FlgE [K02390]
- flgF (MoryE10_12620): flagellar basal-body rod protein FlgF [K02391]
- flgG (MoryE10_12630): flagellar basal-body rod protein FlgG [K02392]
- flgH (MoryE10_12640): flagellar L-ring protein FlgH [K02393]
- flgI (MoryE10_12650): flagellar P-ring protein FlgI [K02394]
- flgJ (MoryE10_12660): peptidoglycan hydrolase FlgJ [K02395]
- flgK (MoryE10_20910): flagellar hook-associated protein 1 [K02396]
- flgL (MoryE10_20900): flagellar hook-associated protein 3 FlgL [K02397]
- MoryE10_13680: hypothetical protein [K02398]
- flhA (MoryE10_21060): flagellar biosynthesis protein FlhA [K02400]
- flhB (MoryE10_21070): flagellar biosynthesis protein FlhB [K02401]
- fliA (MoryE10_21030): RNA polymerase sigma factor FliA [K02405]
- fliC_1 (MoryE10_22030): flagellin [K02406]
- fliC_2 (MoryE10_22040): flagellin [K02406]
- fliC_3 (MoryE10_26100): flagellin [K02406]
- fliD (MoryE10_22010): flagellar hook-associated protein 2 [K02407]
- fliE (MoryE10_08380): flagellar hook-basal body complex protein FliE [K02408]
- fliF (MoryE10_08390): flagellar M-ring protein FliF [K02409]
- fliG (MoryE10_08400): flagellar motor switch protein FliG [K02410]
- fliH (MoryE10_08410): flagellar assembly protein FliH [K02411]
- fliI (MoryE10_08420): flagellum-specific ATP synthase [K02412; EC 7.4.2.8]
- MoryE10_08430: hypothetical protein [K02413]
- fliM (MoryE10_21130): flagellar motor switch protein FliM [K02416]
- fliN (MoryE10_21120): flagellar motor switch protein FliN [K02417]
- fliP (MoryE10_21100): flagellar biosynthesis protein FliP [K02419]
- fliQ (MoryE10_21090): flagellar biosynthesis protein FliQ [K02420]
- fliR (MoryE10_21080): flagellar biosynthesis protein FliR [K02421]
- fliS (MoryE10_22000): flagellar secretion chaperone FliS [K02422]
- motC (MoryE10_20980): flagellar motor protein [K02556]
- MoryE10_27230: motility protein A [K02556]
- motA (MoryE10_34940): flagellar motor protein MotA [K02556]
- motB (MoryE10_20970): flagellar motor protein MotD [K02557]
- MoryE10_27240: hypothetical protein [K02557]
- MoryE10_34930: hypothetical protein [K02557]
- alt (MoryE10_31850): RNA polymerase primary sigma factor [K03086]
- rpoN (MoryE10_18040): RNA polymerase sigma-54 factor [K03092]
- fleQ (MoryE10_08350): sigma-54-dependent Fis family transcriptional regulator [K10941]
- MoryE10_08370: sigma-54-dependent Fis family transcriptional regulator [K10943]
